Phospholipid metabolism in Streptomyces olivoverticillatus

Class: Lipid metabolism. Proteins placed by automatic annotation (unreviewed entries).

Member: CDP-diacylglycerol--glycerol-3-phosphate 1-phosphatidyltransferase (EC 2.7.8.5). Genes: FHS39_004798 (A0A7W7LSL4)
  a CDP-1,2-diacyl-sn-glycerol + sn-glycerol 3-phosphate = a 1,2-diacyl-sn-glycero-3-phospho-(1'-sn-glycero-3'-phosphate) + CMP + H(+) [RHEA:12593]
Other members. Genes: FHS39_002859 (A0A7W7LP34)
